Beta-ketoadipate pathway in Sphingomonas abaci

Class: Aromatic compound metabolism. Proteins placed by automatic annotation (unreviewed entries).

Sub-pathway: 5-oxo-4,5-dihydro-2-furylacetate from catechol
Step 3 of 3: muconolactone Delta-isomerase (EC 5.3.3.4). Genes: GGQ96_003376 (A0A7W7ALG0)
  (S)-muconolactone = (4,5-dihydro-5-oxofuran-2-yl)-acetate [RHEA:12348]
